One subsystem of EMBL GEMs Thioalkalivibrio thiocyanoxidans ARh2, a genome-scale metabolic model of Thioalkalivibrio thiocyanoxidans ARh2: 7 reactions and 10 genes.
The model file names no subsystems; reactions are grouped by the subsystem or pathway that their identifiers have in BiGG, VMH, KEGG or MetaCyc, so a group may be only a fragment of its pathway.

1. Alanine racemase, EC 5.1.1.1
   L-Alanine <=> D-Alanine  (cytosol)
   Genes: WP_018863600.1

2. D-Amino acid dehydrogenase, EC 1.4.99.1
   D-Alanine + FAD + H2O => FADH2 + Ammonium + Pyruvate  (cytosol)
   Genes: WP_019624832.1

3. L-alanine transaminase, EC 2.6.1.2
   2-Oxoglutarate + L-Alanine <=> L-Glutamate + Pyruvate  (cytosol)
   Genes: WP_018864265.1 or WP_019623569.1

4. Aspartate transaminase, EC 2.6.1.1
   2-Oxoglutarate + L-Aspartate <=> L-Glutamate + Oxaloacetate  (cytosol)
   Genes: WP_019623569.1 or WP_019624223.1

5. L-asparaginase, EC 3.5.1.38
   L-Asparagine + H2O => L-Aspartate + Ammonium  (cytosol)
   Genes: WP_019624155.1

6. Asparagine synthase (glutamine-hydrolysing), EC 6.3.5.4
   L-Aspartate + ATP + L-Glutamine + H2O => AMP + L-Asparagine + L-Glutamate + H+ + Diphosphate  (cytosol)
   Genes: WP_019623851.1 or WP_019624550.1 or WP_026340347.1

7. L-aspartate oxidase, EC 1.4.3.2
   L-Aspartate + H2O + O2 => Hydrogen peroxide + Ammonium + Oxaloacetate  (cytosol)
   Genes: WP_026278913.1

Subsystem: Alanine and Aspartate Metabolism